FMN biosynthesis in Pseudooceanicola sediminis

Class: Cofactor biosynthesis. Proteins placed by automatic annotation (unreviewed entries).

Sub-pathway: FMN from riboflavin (ATP route)
Step 1 of 1: riboflavin kinase (EC 2.7.1.26); FAD synthase (EC 2.7.7.2). Genes: DL237_11160 (A0A399J0M5)
  riboflavin + ATP = FMN + ADP + H(+) [RHEA:14357]
  FMN + ATP + H(+) = FAD + diphosphate [RHEA:17237]
